Organism: Spinacia oleracea
Source: PlantRegMap
Method: promoter scan with the factor's binding motif, no further support

Genes with the motif in their promoter (360):
Sp_047080_smdd, Sp_188360_cegd, Sp_178580_odqn, Sp_005351z375, Sp_158811z6473, Sp_141040_qmwp, Sp_103721z3757, Sp_168890_mkyf, Sp_123360_nazs, Sp_123471z4688, Sp_082070_jdwe, Sp_202921z11354, Sp_079771z2769, Sp_088980_jsyo, Sp_112660_twig, Sp_141640_jsyj, Sp_078211z2706, Sp_126070_ofpz, Sp_092010_ciys, Sp_108040_djuc, Sp_001381z46, Sp_165851z7209, Sp_069680_ifdh, Sp_167980_hqpp, Sp_005351z360,
Sp_174010_tsyx, Sp_208391z13816, Sp_208551z14301, Sp_100951z3655, Sp_207821z12414, Sp_208211z13213, Sp_005341z263, Sp_035470_jjrg, Sp_208781z14897, Sp_142740_oimh, Sp_116740_jney, Sp_207921z12445, Sp_152860_ayqs, Sp_067890_ftce, Sp_070510_pgck, Sp_117850_wngr, Sp_209361z16216, Sp_178760_dawn, Sp_195651z10273, Sp_087260_syot, Sp_208211z13254, Sp_091160_ruoa, Sp_007560_tfun, Sp_098030_tqhm, Sp_083461z2960,
Sp_134491z5137, Sp_072910_kmym, Sp_197651z10586, Sp_030990_oiop, Sp_146581z5700, Sp_204431z11761, Sp_039510_okya, Sp_153780_psuy, Sp_198190_uznj, Sp_195641z10264, Sp_042230_isuc, Sp_077530_kknz, Sp_050450_wxxk, Sp_212141z17850, Sp_181890_fute, Sp_035570_wcjk, Sp_165851z7208, Sp_207821z12355, Sp_005331z221, Sp_030480_xziw, Sp_208041z12646, Sp_151620_gzig, Sp_023230_ypps, Sp_181981z8480, Sp_032230_fcyz,
Sp_208231z13410, Sp_018220_kayu, Sp_209031z15620, Sp_208431z13946, Sp_147920_ajfi, Sp_175980_rkyn, Sp_166100_ixnc, Sp_044690_xxri, Sp_203720_guxg, Sp_028680_ntko, Sp_027290_pcxe, Sp_140210_crie, Sp_042590_rjko, Sp_005351z333, Sp_179411z8197, Sp_174021z7864, Sp_097760_aozk, Sp_195370_jyxp, Sp_208351z13772, Sp_015340_kwih, Sp_006920_ijui, Sp_049010_xxhz, Sp_208441z13969, Sp_157221z6328, Sp_188160_zkoh,
Sp_189731z9498, Sp_160680_ieun, Sp_189950_eitc, Sp_167760_xauk, Sp_019560_xiny, Sp_164440_agmt, Sp_007151z436, Sp_005351z374, Sp_168930_pmsq, Sp_105151z3811, Sp_083461z2959, Sp_110260_ajcc, Sp_197561z10573, Sp_165690_pgjm, Sp_069130_kmih, Sp_211901z17759, Sp_131930_cijt, Sp_199571z10817, Sp_044911z1690, Sp_208181z13089, Sp_209101z15766, Sp_195651z10283, Sp_121681z4616, Sp_149610_swsu, Sp_092601z3307,
Sp_208231z13384, Sp_207821z12329, Sp_069920_hfik, Sp_072240_rtyf, Sp_001680_qaoa, Sp_087270_qicw, Sp_208131z12923, Sp_208251z13513, Sp_202931z11454, Sp_056851z2053, Sp_061330_cpis, Sp_133220_ytmt, Sp_208041z12643, Sp_110630_ecew, Sp_192471z9867, Sp_099840_pkir, Sp_189940_qnxe, Sp_207900_mtje, Sp_164301z6941, Sp_040440_ikcn, Sp_086200_ecoy, Sp_081690_wymr, Sp_040910_rhaa, Sp_168630_prem, Sp_208041z12603,
Sp_055810_tedm, Sp_015770_nwrs, Sp_039200_mjyr, Sp_203270_qwci, Sp_125510_edeh, Sp_037110_jhxt, Sp_122310_uzgg, Sp_193781z9994, Sp_208821z15180, Sp_079891z2774, Sp_016211z731, Sp_202921z11269, Sp_005351z315, Sp_001981z75, Sp_208801z15141, Sp_210351z16968, Sp_143960_yemn, Sp_208231z13455, Sp_169010_uppi, Sp_098530_sims, Sp_207481z12174, Sp_208031z12573, Sp_171611z7610, Sp_033150_gnpk, Sp_208251z13538,
Sp_002090_ikgh, Sp_074660_oxcd, Sp_187270_cxwz, Sp_208231z13334, Sp_179331z8187, Sp_113850_wxmz, Sp_211351z17463, Sp_208231z13361, Sp_031490_gamj, Sp_153430_zjoi, Sp_088640_inex, Sp_034161z1285, Sp_208231z13333, Sp_204431z11760, Sp_047050_qjrz, Sp_208251z13599, Sp_108460_uywc, Sp_208441z14000, Sp_130660_zddm, Sp_207821z12413, Sp_156431z6291, Sp_036290_szor, Sp_150450_mggf, Sp_164281z6882, Sp_079150_uwua,
Sp_189721z9457, Sp_137170_goqi, Sp_196751z10393, Sp_119530_iygt, Sp_208391z13819, Sp_202921z11316, Sp_208351z13765, Sp_046830_ndji, Sp_155200_cste, Sp_190370_eoqf, Sp_075281z2638, Sp_109251z4055, Sp_207821z12330, Sp_075220_otwi, Sp_049790_guws, Sp_081750_ryox, Sp_187790_tjdp, Sp_125590_osmk, Sp_083760_gqey, Sp_178090_mekh, Sp_188371z9262, Sp_197470_msiw, Sp_082050_unun, Sp_208231z13389, Sp_135631z5171,
Sp_141081z5436, Sp_010881z565, Sp_209581z16345, Sp_208031z12585, Sp_181110_sqqh, Sp_112230_pkwo, Sp_056020_kjcr, Sp_064611z2291, Sp_208391z13848, Sp_195631z10235, Sp_154190_oini, Sp_179250_wgfc, Sp_177920_tjqh, Sp_091770_idax, Sp_002480_fihh, Sp_117490_wiii, Sp_181981z8485, Sp_135550_cusi, Sp_034161z1297, Sp_093270_totw, Sp_020280_hqdp, Sp_049210_nzhy, Sp_002080_cacw, Sp_195631z10262, Sp_081770_wmzp,
Sp_210051z16799, Sp_086190_tdeg, Sp_011340_ydgz, Sp_164781z7013, Sp_117841z4483, Sp_054540_fhrj, Sp_030530_fhif, Sp_174021z7863, Sp_213831z18196, Sp_065690_jyzu, Sp_208251z13612, Sp_208230_gupw, Sp_187961z9238, Sp_208391z13879, Sp_179070_gyzn, Sp_005351z338, Sp_206340_zugc, Sp_164511z6982, Sp_129470_imcw, Sp_112300_qxar, Sp_204541z11775, Sp_098160_foey, Sp_131251z5002, Sp_116110_dayf, Sp_152830_nwyi,
Sp_005341z264, Sp_208591z14569, Sp_202861z11258, Sp_153570_rktt, Sp_208121z12891, Sp_050861z1851, Sp_212141z17845, Sp_124510_qtir, Sp_066950_zday, Sp_199571z10803, Sp_129701z4936, Sp_010970_uhic, Sp_076560_mxct, Sp_208181z13081, Sp_193781z9995, Sp_208961z15494, Sp_208391z13818, Sp_209661z16459, Sp_121490_erzi, Sp_022920_cfot, Sp_208231z13411, Sp_208251z13584, Sp_208571z14319, Sp_034161z1284, Sp_077060_ucsn,
Sp_027660_rpqn, Sp_034161z1298, Sp_208211z13212, Sp_032400_qxgd, Sp_104520_qipm, Sp_198071z10631, Sp_185250_fted, Sp_094540_fwah, Sp_207821z12275, Sp_164301z6969, Sp_085940_wxwa, Sp_171600_rigj, Sp_124291z4705, Sp_133321z5090, Sp_101510_hrzq, Sp_005351z359, Sp_204411z11720, Sp_208041z12648, Sp_208491z14126, Sp_195631z10261, Sp_045160_xpnu, Sp_115680_xyjw, Sp_151960_ohqd, Sp_208261z13641, Sp_190341z9589,
Sp_199031z10719, Sp_118480_pwaf, Sp_208121z12892, Sp_052600_uoni, Sp_214830_dgyw, Sp_129290_senp, Sp_138860_putq, Sp_164801z7097, Sp_068281z2388, Sp_195631z10249, Sp_143671z5545, Sp_118291z4509, Sp_074390_cxok, Sp_009180_krst, Sp_078710_qmph, Sp_197561z10570, Sp_119960_ioau, Sp_208821z15179, Sp_178020_yppy, Sp_208271z13648, Sp_142461z5484, Sp_003220_wkrr, Sp_164521z6984, Sp_116820_oodk, Sp_207801z12237,
Sp_208251z13540, Sp_064060_taeu, Sp_001250_wynz, Sp_200420_azhy, Sp_071941z2517, Sp_212160_zywx, Sp_075281z2641, Sp_022600_xpwu, Sp_152480_imzf, Sp_209801z16568

Regulon: Sp_055290_kwui targets
